Organism: Homo sapiens
Evidence: text mining, prediction, high-throughput screens or automatic expansion of pathway diagrams; not curated as such by hand

Text-mined or predicted regulation:
Transcription factors without a cited paper, each regulates transcription of [this gene product]: FOS, PRDM14 [PAZAR, DoRothEA confidence D]

Target: ATP5F1C
Identifier: P36542
Protein name: ATP synthase F(1) complex subunit gamma, mitochondrial